Organism: Chlamydomonas reinhardtii
Source: MapMan bin assignment (PLAZA 5.0)

Genes assigned to this bin (2):
- CHLRE_02g094200v5 (uncharacterized protein)
- CHLRE_07g337850v5 (uncharacterized protein)

MapMan bin: Solute transport > carrier-mediated transport > MFS superfamily > OCT family > nicotinate transporter (NiaP)
Identifier: 24.2.2.3.1
Parent bin: Solute transport > carrier-mediated transport > MFS superfamily > OCT family
